Pectin degradation in Aspergillus eucalypticola CBS 122712

Class: Glycan metabolism. Proteins placed by automatic annotation (unreviewed entries).

Sub-pathway: 2-dehydro-3-deoxy-D-gluconate from pectin
Step 1 of 5: pectinesterase (EC 3.1.1.11). Genes: BO83DRAFT_448518 (A0A317VBX7), BO83DRAFT_315614 (A0A317VCN6)
  [(1->4)-alpha-D-galacturonosyl methyl ester](n) + n H2O = [(1->4)-alpha-D-galacturonosyl](n) + n methanol + n H(+) [RHEA:22380]

Not placed at a step:
Other members. Genes: BO83DRAFT_390827 (A0A317V1U5)
